Polar auxin transport

Organism: Manihot esculenta
Source: Plant Reactome R-MES-8858053; GO: auxin polar transport (GO:0009926)

Inferred computationally, by protein orthology, from the curated rice pathway; names of forms and residue numbers follow that pathway's proteins.

Parent pathway: Auxin transport; Root gravitropism

Steps (the source gives no order; links and order are inferred where one step's product is used by another):

Reaction 1: Auxin efflux transport (plasma membrane)
IAA(-) [cytosol] → IAA(-) [periplasmic space]
Enzyme or catalyst: (PIN) Auxin efflux transporter [plasma membrane], auxin efflux transmembrane transporter activity
Where:
  IAA(-) = indole-3-acetate
  (PIN) Auxin efflux transporter = any of LOC110620631, LOC110620153, LOC110617141, Homologues of PIN8
  Homologues of PIN8 = any of Manes.17G020700.v8.1, LOC110607388
Next: step 2

Reaction 2: Auxin influx transport (plasma membrane)
IAA(-) [periplasmic space] → IAA(-) [cytosol]
Enzyme or catalyst: Homologues of YSL15 [plasma membrane], iron-nicotianamine transmembrane transporter activity
Where:
  Homologues of YSL15 = any of LOC110625664, Manes.05G192730.v8.1, LOC110609732, Manes.05G192800.v8.1, LOC110626550
Next: step 1

Genes (10): LOC110607388, LOC110609732, LOC110617141, LOC110620153, LOC110620631, LOC110625664, LOC110626550, Manes.05G192730.v8.1, Manes.05G192800.v8.1, Manes.17G020700.v8.1